GMP biosynthesis in Salibacterium qingdaonense

Class: Purine metabolism. Proteins placed by automatic annotation (unreviewed entries).

Sub-pathway: GMP from XMP (L-Gln route)
Step 1 of 1: GMP synthase (glutamine-hydrolyzing) (EC 6.3.5.2). Genes: guaA (SAMN04488054_11726, A0A1I4NER6)
  XMP + L-glutamine + ATP + H2O = GMP + L-glutamate + AMP + diphosphate + 2 H(+) [RHEA:11680]
